Inositol phosphate metabolism in Leminorella grimontii ATCC 33999
Subsystem of AGORA2 Leminorella grimontii ATCC 33999, a genome-scale metabolic model of Leminorella grimontii ATCC 33999, version 2.01. It holds 3 reactions and 1 gene.
Reactions are grouped by the subsystem they have in other AGORA2 strains.

- H2O + 1D-myo-inositol 1-phosphate(2-) -> myo-inositol + phosphate in the cytoplasm. Myo-Inositol 1-Phosphatase (EC 3.1.3.25), encoded by g.206563.CDS.1993.
- H2O + 1D-myo-inositol 3-phosphate(2-) -> myo-inositol + phosphate in the cytoplasm. Myo-Inositol 3-Phosphatase (EC 3.1.3.25), encoded by g.206563.CDS.1993.
- H2O + 1D-myo-inositol 4-phosphate(2-) -> myo-inositol + phosphate in the cytoplasm. Myo-Inositol 4-Phosphatase (EC 3.1.3.25), encoded by g.206563.CDS.1993.